Oxidative Phosphorylation in Microbacterium azadirachtae ARN176
Subsystem of EMBL GEMs Microbacterium azadirachtae ARN176, a genome-scale metabolic model of Microbacterium azadirachtae ARN176. It holds 19 reactions and 26 genes.
The model file names no subsystems; reactions are grouped by the subsystem or pathway that their identifiers have in BiGG, VMH, KEGG or MetaCyc, so a group may be only a fragment of its pathway.

- ATP [cytosol] + H2O [cytosol] + Calcium [extracellular space] → ADP [cytosol] + Calcium [cytosol] + H+ [cytosol] + Phosphate [cytosol]. Calcium transport via ABC system (EC 3.6.3.8), encoded by WP_082076759.1.
- 4 H+ [cytosol] + 0.5 O2 [cytosol] + Ubiquinol-8 [cytosol] → H2O [cytosol] + Ubiquinone-8 [cytosol] + 4 H+ [periplasm]. Cytochrome oxidase bo3 (ubiquinol-8: 4 protons) (periplasm), no gene assigned.
- Ubiquinone-8 [cytosol] + D-Glucose [periplasm] + H2O [periplasm] → Ubiquinol-8 [cytosol] + D-Gluconate [periplasm] + H+ [periplasm]. Glucose dehydrogenase (ubiquinone-8 as acceptor) (periplasm), encoded by WP_045271130.1.
- L-Lactate + Ubiquinone-8 → Pyruvate + Ubiquinol-8 in the cytosol. L-Lactate dehydrogenase (ubiquinone) (EC 1.1.2.3), encoded by WP_045271175.1 or WP_045273416.1.
- H2O + Pyruvate + Ubiquinone-8 → Acetate + CO2 + Ubiquinol-8 in the cytosol. Pyruvate oxidase, encoded by WP_045272007.1.
- L-Lactate + Menaquinone 8 → Menaquinol 8 + Pyruvate in the cytosol. L-Lactate dehydrogenase (menaquinone) (EC 1.1.2.3), encoded by WP_045271175.1 or WP_045273416.1.
- H+ + Menaquinone 8 + Nicotinamide adenine dinucleotide - reduced → Menaquinol 8 + Nicotinamide adenine dinucleotide in the cytosol. NADH dehydrogenase (menaquinone-8 & 0 protons), encoded by WP_045272338.1.
- H+ + Nicotinamide adenine dinucleotide - reduced + Ubiquinone-8 → Nicotinamide adenine dinucleotide + Ubiquinol-8 in the cytosol. NADH dehydrogenase (ubiquinone-8 ), encoded by WP_045272338.1.
- 2-Demethylmenaquinone 8 + H+ + Nicotinamide adenine dinucleotide - reduced → 2-Demethylmenaquinol 8 + Nicotinamide adenine dinucleotide in the cytosol. NADH dehydrogenase (demethylmenaquinone-8 & 0 protons), encoded by WP_045272338.1.
- H+ + Nicotinamide adenine dinucleotide phosphate - reduced + Ubiquinone-8 → Nicotinamide adenine dinucleotide phosphate + Ubiquinol-8 in the cytosol. NADPH Quinone Reductase (Ubiquinone-8), encoded by WP_045270170.1 or WP_052680007.1.
- Nicotinamide adenine dinucleotide + Nicotinamide adenine dinucleotide phosphate - reduced → Nicotinamide adenine dinucleotide - reduced + Nicotinamide adenine dinucleotide phosphate in the cytosol. NAD transhydrogenase (EC 1.6.1.3), encoded by WP_045271489.1 and WP_045271490.1.
- 2 H+ [cytosol] + Nitrate [cytosol] + Ubiquinol-8 [cytosol] → H2O [cytosol] + Nitrite [cytosol] + Ubiquinone-8 [cytosol] + 2 H+ [periplasm]. Nitrate reductase (Ubiquinol-8) (periplasm), no gene assigned.
- 5 H+ + 3 Nicotinamide adenine dinucleotide - reduced + Nitrite → 2 H2O + 3 Nicotinamide adenine dinucleotide + Ammonium in the cytosol. Nitrite Reductase (NADH) (EC 1.7.1.4), encoded by (WP_045270375.1 and WP_082076471.1) or (WP_045270375.1 and WP_045270931.1 and WP_082076471.1).
- H+ + Nicotinamide adenine dinucleotide phosphate - reduced + Ubiquinone → Nicotinamide adenine dinucleotide phosphate + Ubiquinol in the cytosol. QRr, encoded by WP_045270253.1.
- Nicotinamide adenine dinucleotide - reduced [cytosol] + Nicotinamide adenine dinucleotide phosphate [cytosol] + 2 H+ [extracellular space] → 2 H+ [cytosol] + Nicotinamide adenine dinucleotide [cytosol] + Nicotinamide adenine dinucleotide phosphate - reduced [cytosol]. NAD(P) transhydrogenase (EC 1.6.1.1), encoded by WP_045271489.1 and WP_045271490.1.
- Nicotinamide adenine dinucleotide - reduced [cytosol] + Nicotinamide adenine dinucleotide phosphate [cytosol] + 2 H+ [periplasm] → 2 H+ [cytosol] + Nicotinamide adenine dinucleotide [cytosol] + Nicotinamide adenine dinucleotide phosphate - reduced [cytosol]. NAD(P) transhydrogenase (periplasm) (EC 1.6.1.1), encoded by WP_045271489.1 and WP_045271490.1.
- H+ + Nicotinamide adenine dinucleotide phosphate - reduced + Oxidized thioredoxin → Nicotinamide adenine dinucleotide phosphate + Reduced thioredoxin in the cytosol. Thioredoxin reductase (NADPH) (EC 1.8.1.9), encoded by WP_045270265.1 or WP_045271335.1 or WP_045271588.1 or WP_045273194.1 or WP_082076545.1.
- 2 H+ [cytosol] + 2 Ferricytochrome c [cytosol] + Ubiquinol [cytosol] → 2 H+ [extracellular space] + 2 Ferrocytochrome c C42H53FeN8O6S2 [cytosol] + Ubiquinone [cytosol]. CYO1a, encoded by WP_045272500.1 and WP_045272501.1 and WP_045272502.1.
- 0.5 O2 + 2 Ferrocytochrome c C42H53FeN8O6S2 → H2O + 2 Ferricytochrome c in the cytosol. CYO1b, encoded by WP_045272494.1 and WP_045272495.1 and WP_045272648.1 and WP_045273173.1.